1907662.33 (emmamglass/ProbioticsAndWomensHealth): Carotenoid biosynthesis
Organism: Raoultibacter timonensis
3 reactions and 1 gene.
The model file names no subsystems; reactions are grouped by the subsystem or pathway that their identifiers have in BiGG, VMH, KEGG or MetaCyc, so a group may be only a fragment of its pathway.
Gene identifiers with a prefix, such as ele:Elen_2267, appear to be sequence matches in KEGG and can belong to other species.

- 2 Geranylgeranyl diphosphate => PPi + H+ + Prephytoene diphosphate in the cytosol. Prephytoene-Diphosphate Synthase (EC 2.5.1.32, 2.5.1.99), encoded by ele:Elen_2267.
- Prephytoene diphosphate <=> 15-cis-Phytoene + PPi + H+ in the cytosol. Prephytoene-Diphosphate Synthase (EC 2.5.1.32), encoded by ele:Elen_2267.
- Prephytoene diphosphate <=> Phytoene + PPi + H+ in the cytosol. PSase (EC 2.5.1.32), encoded by ele:Elen_2267.